Organism: Nicoletella semolina. Proteins placed by automatic annotation (unreviewed entries).

Sub-pathway: 2-oxobutanoate from L-threonine
Step 1 of 1: threonine ammonia-lyase (EC 4.3.1.19). Genes: ilvA (EV693_1095, A0A4R2N783)
  L-threonine = 2-oxobutanoate + NH4(+) [RHEA:22108]

Sub-pathway: L-isoleucine from 2-oxobutanoate
Step 1 of 4: acetolactate synthase (EC 2.2.1.6). Genes: EV693_103126 (A0A4R2NAK8), EV693_103125 (A0A4R2NAW3), EV693_11229 (A0A4V2SJP1)
  2 pyruvate + H(+) = (2S)-2-acetolactate + CO2 [RHEA:25249]
Step 2 of 4: ketol-acid reductoisomerase (NADP(+)) (EC 1.1.1.86); ketol-acid reductoisomerase [NAD(P)(+)] (EC 1.1.1.383). Genes: ilvC (EV693_102180, A0A4R2NBP5)
  (2R)-2,3-dihydroxy-3-methylbutanoate + NADP(+) = (2S)-2-acetolactate + NADPH + H(+) [RHEA:22068]
  (2R,3R)-2,3-dihydroxy-3-methylpentanoate + NADP(+) = (S)-2-ethyl-2-hydroxy-3-oxobutanoate + NADPH + H(+) [RHEA:13493]
Step 3 of 4: dihydroxy-acid dehydratase (EC 4.2.1.9). Genes: ilvD (EV693_11925, A0A4R2N487)
  (2R,3R)-2,3-dihydroxy-3-methylpentanoate = (S)-3-methyl-2-oxopentanoate + H2O [RHEA:27694]
  (2R)-2,3-dihydroxy-3-methylbutanoate = 3-methyl-2-oxobutanoate + H2O [RHEA:24809]
Step 4 of 4: branched-chain-amino-acid transaminase (EC 2.6.1.42). Genes: EV693_10495 (A0A4R2NA77)
  L-leucine + 2-oxoglutarate = 4-methyl-2-oxopentanoate + L-glutamate [RHEA:18321]
  L-valine + 2-oxoglutarate = 3-methyl-2-oxobutanoate + L-glutamate [RHEA:24813]
  L-isoleucine + 2-oxoglutarate = (S)-3-methyl-2-oxopentanoate + L-glutamate [RHEA:24801]

Pathway: L-isoleucine biosynthesis (amino-acid biosynthesis) in Nicoletella semolina.
